# Glucagon signaling pathway - Mirounga angustirostris (Northern elephant seal)
KEGG pathway mano04922
Organism: Mirounga angustirostris (Northern elephant seal) (Eukaryotes > Animals > Mammals > Carnivora)
Genes are placed on KEGG's reference pathway by orthology. The organism may not use every step.
Only part of this genome's gene assignments is listed here.
Class: Organismal Systems > Endocrine system

Glucagon is conventionally regarded as a counterregulatory hormone for insulin and plays a critical anti-hypoglycemic role by maintaining glucose homeostasis in both animals and humans. To increase blood glucose, glucagon promotes hepatic glucose output by increasing glycogenolysis and gluconeogenesis and by decreasing glycogenesis and glycolysis in a concerted fashion via multiple mechanisms. Glucagon also stimulates hepatic mitochondrial beta-oxidation to supply energy for glucose production. Glucagon performs its main effect via activation of adenylate cyclase. The adenylate-cyclase-derived cAMP activates protein kinase A (PKA), which then phosphorylates downstream targets, such as cAMP response element binding protein (CREB) and the bifunctional enzyme 6-phosphofructo-2-kinase/ fructose-2,6-bisphosphatase (one of the isoforms being PFK/FBPase 1, encoded by PFKFB1).

## Interactions and regulation (reference wiring, genes placed by orthology)
The complex of CREB1 group (CREB1, ATF4, CREB3L2, CREB3L3, CREB3L4, CREB3, CREB3L1, CREB5) + CRTC2 + CREBBP/EP300 induces expression of PPARGC1A, G6PC2/G6PC3/G6PC1, PCK1/PCK2 and CPT1A/CPT1B/CPT1C.
PPARGC1A changes state to PPARGC1A.
GCG activates GCGR.
GCGR activates GNAQ.
GNAQ activates PLCB1 group (PLCB1, PLCB4, PLCB3, PLCB2).
PLCB1 group activates D-myo-Inositol 1,4,5-trisphosphate.
D-myo-Inositol 1,4,5-trisphosphate activates ITPR1/ITPR2.
ADCY2 activates 3',5'-Cyclic AMP.
3',5'-Cyclic AMP activates PRKACA/PRKACB.
PRKACA/PRKACB activates CREB1 group, ITPR1/ITPR2 and the complex of PHKA2 group (PHKA2, PHKA1, PHKB, PHKG2, PHKG1) + CALM2 group (CALM2, CALML6, CALM1, 123837233 [CALM], 123839133 [CALM], 123854100 [CALM]) by phosphorylation.
PRKACA/PRKACB inhibits SIK2 and 123863301 [PK] by phosphorylation.
PRKACA/PRKACB indirectly activates PPP4R3B/PPP4R3A/123843506 [SMEK] and PRKAA2 group (PRKAA2, PRKAA1, PRKAB1, PRKAB2, PRKAG2, PRKAG3, PRKAG1, 123860542 [PRKAG]).
CREB1 group changes state to CREB1 group.
PPP4R3B/PPP4R3A/123843506 [SMEK] inhibits CRTC2 by dephosphorylation.
CRTC2 changes state to CRTC2.
SIK2 inhibits CRTC2 by phosphorylation.
PRKAA2 group inhibits ACACA/ACACB by phosphorylation.
The complex of PHKA2 group + CALM2 group activates PYGB/PYGM/PYGL by phosphorylation.
Calcium cation activates CAMK2B group (CAMK2B, CAMK2G, CAMK2D, CAMK2A) and PPP3CB group (PPP3CB, PPP3CC, PPP3CA, PPP3R2, PPP3R1).
PPP3CB group activates CRTC2 by dephosphorylation.
CAMK2B group indirectly activates FOXO1 by phosphorylation.
FOXO1 changes state to FOXO1.
The complex of PPARGC1A + PPARA induces expression of G6PC2/G6PC3/G6PC1, PCK1/PCK2 and CPT1A/CPT1B/CPT1C.
The complex of PPARGC1A + FOXO1 induces expression of G6PC2/G6PC3/G6PC1, PCK1/PCK2 and CPT1A/CPT1B/CPT1C.
Malonyl-CoA inhibits CPT1A/CPT1B/CPT1C.
PRMT1 activates FOXO1.
beta-D-Fructose 2,6-bisphosphate activates PFKM/PFKP/PFKL.
beta-D-Fructose 2,6-bisphosphate inhibits FBP2/FBP1.

## Genes
PDHA1 (123844794): pyruvate dehydrogenase E1 component subunit alpha [K00161; EC 1.2.4.1]
PDHA2 (123847582): pyruvate dehydrogenase E1 component subunit alpha [K00161; EC 1.2.4.1]
PDHB (123833678): pyruvate dehydrogenase E1 component subunit beta [K00162; EC 1.2.4.1]
PYGB (123851486): glycogen phosphorylase [K00688; EC 2.4.1.1]
PYGM (123857000): glycogen phosphorylase [K00688; EC 2.4.1.1]
PYGL (123861583): glycogen phosphorylase [K00688; EC 2.4.1.1]
PFKM (123843800): 6-phosphofructokinase 1 [K00850; EC 2.7.1.11]
PFKP (123844268): 6-phosphofructokinase 1 [K00850; EC 2.7.1.11]
PFKL (123863142): 6-phosphofructokinase 1 [K00850; EC 2.7.1.11]
PHKG2 (123844648): phosphorylase kinase gamma subunit [K00871; EC 2.7.11.19]
PHKG1 (123844691): phosphorylase kinase gamma subunit [K00871; EC 2.7.11.19]
123863301: pyruvate kinase [K00873; EC 2.7.1.40]
G6PC2 (123838418): glucose-6-phosphatase [K01084; EC 3.1.3.9]
G6PC3 (123853938): glucose-6-phosphatase [K01084; EC 3.1.3.9]
G6PC1 (123853964): glucose-6-phosphatase [K01084; EC 3.1.3.9]
PCK1 (123851916): phosphoenolpyruvate carboxykinase (GTP) [K01596; EC 4.1.1.32]
PCK2 (123861457): phosphoenolpyruvate carboxykinase (GTP) [K01596; EC 4.1.1.32]
PGAM2 (123835779): 2,3-bisphosphoglycerate-dependent phosphoglycerate mutase [K01834; EC 5.4.2.11]
PGAM1 (123846722): 2,3-bisphosphoglycerate-dependent phosphoglycerate mutase [K01834; EC 5.4.2.11]
ACACB (123852982): acetyl-CoA carboxylase / biotin carboxylase 2 [K01946; EC 6.4.1.2, 6.3.4.14, 2.1.3.15]
123837233: calmodulin-like [K02183]
123839133: calmodulin-A-like [K02183]
CALM2 (123851339): calmodulin-2 isoform X2 [K02183]
123854100: calmodulin-1-like [K02183]
CALML6 (123860466): calmodulin-like protein 6 [K02183]
CALM1 (123861860): calmodulin-1 [K02183]
FBP2 (123849610): fructose-1,6-bisphosphatase I [K03841; EC 3.1.3.11]
FBP1 (123849611): fructose-1,6-bisphosphatase I [K03841; EC 3.1.3.11]
PRKACA (123834019): protein kinase A [K04345; EC 2.7.11.11]
PRKACB (123859456): protein kinase A [K04345; EC 2.7.11.11]
PPP3CB (123846548): serine/threonine-protein phosphatase 2B catalytic subunit [K04348; EC 3.1.3.16]
PPP3CC (123848019): serine/threonine-protein phosphatase 2B catalytic subunit [K04348; EC 3.1.3.16]
PPP3CA (123848360): serine/threonine-protein phosphatase 2B catalytic subunit [K04348; EC 3.1.3.16]
ATF4 (123843233): cyclic AMP-dependent transcription factor ATF-4 [K04374]
AKT3 (123846295): RAC serine/threonine-protein kinase [K04456; EC 2.7.11.1]
AKT2 (123855664): RAC serine/threonine-protein kinase [K04456; EC 2.7.11.1]
AKT1 (123861962): RAC serine/threonine-protein kinase [K04456; EC 2.7.11.1]
CREBBP (123840670): E1A/CREB-binding protein [K04498; EC 2.3.1.48]
EP300 (123843217): E1A/CREB-binding protein [K04498; EC 2.3.1.48]
CAMK2B (123835770): calcium/calmodulin-dependent protein kinase (CaM kinase) II [K04515; EC 2.7.11.17]
CAMK2G (123846557): calcium/calmodulin-dependent protein kinase (CaM kinase) II [K04515; EC 2.7.11.17]
CAMK2D (123848304): calcium/calmodulin-dependent protein kinase (CaM kinase) II [K04515; EC 2.7.11.17]
CAMK2A (123863362): calcium/calmodulin-dependent protein kinase (CaM kinase) II [K04515; EC 2.7.11.17]
GCGR (123854669): glucagon receptor [K04583]
GNAQ (123849583): guanine nucleotide-binding protein G(q) subunit alpha [K04634]
ITPR1 (123833609): inositol 1,4,5-triphosphate receptor type 1 [K04958]
ITPR2 (123839778): inositol 1,4,5-triphosphate receptor type 2 [K04959]
GCG (123838446): glucagon [K05259]
PLCB1 (123851558): phosphatidylinositol phospholipase C, beta [K05858; EC 3.1.4.11]
PLCB4 (123852066): phosphatidylinositol phospholipase C, beta [K05858; EC 3.1.4.11]
PLCB3 (123857013): phosphatidylinositol phospholipase C, beta [K05858; EC 3.1.4.11]
PLCB2 (123861347): phosphatidylinositol phospholipase C, beta [K05858; EC 3.1.4.11]
CREB1 (123838912): cyclic AMP-responsive element-binding protein 1 [K05870]
PPP3R2 (123849856): serine/threonine-protein phosphatase 2B regulatory subunit [K06268]
PPP3R1 (123851224): serine/threonine-protein phosphatase 2B regulatory subunit [K06268]
PHKA2 (123844732): phosphorylase kinase alpha/beta subunit [K07190]
PHKA1 (123847788): phosphorylase kinase alpha/beta subunit [K07190]
PHKB (123856023): phosphorylase kinase alpha/beta subunit [K07190]
PRKAA2 (123859565): 5'-AMP-activated protein kinase, catalytic alpha subunit [K07198; EC 2.7.11.31]
PRKAA1 (123864033): 5'-AMP-activated protein kinase, catalytic alpha subunit [K07198; EC 2.7.11.31]
PRKAB1 (123853019): 5'-AMP-activated protein kinase, regulatory beta subunit [K07199]
PRKAB2 (123859193): 5'-AMP-activated protein kinase, regulatory beta subunit [K07199]
PRKAG2 (123835152): 5'-AMP-activated protein kinase, regulatory gamma subunit [K07200]
PRKAG3 (123838847): 5'-AMP-activated protein kinase, regulatory gamma subunit [K07200]
PRKAG1 (123843782): 5'-AMP-activated protein kinase, regulatory gamma subunit [K07200]
123860542: 5'-AMP-activated protein kinase, regulatory gamma subunit [K07200]
FOXO1 (123839677): forkhead box protein O1 [K07201]
PPARGC1A (123848677): alpha peroxisome proliferator-activated receptor gamma coactivator 1-alpha [K07202]
PPARA (123843139): peroxisome proliferator-activated receptor alpha [K07294]
SLC2A1 (123859716): MFS transporter, SP family, solute carrier family 2 (facilitated glucose transporter), member 1 [K07299]
SLC2A2 (123834594): MFS transporter, SP family, solute carrier family 2 (facilitated glucose transporter), member 2 [K07593]
ADCY2 (123834570): adenylate cyclase 2 [K08042; EC 4.6.1.1]
CPT1A (123856870): carnitine O-palmitoyltransferase 1, liver isoform [K08765; EC 2.3.1.21]
CREB5 (123835448): cyclic AMP-responsive element-binding protein 5 [K09047]
CREB3L2 (123835261): cyclic AMP-responsive element-binding protein 3 [K09048]
CREB3L3 (123841578): cyclic AMP-responsive element-binding protein 3 [K09048]
CREB3L4 (123845724): cyclic AMP-responsive element-binding protein 3 [K09048]
CREB3 (123849771): cyclic AMP-responsive element-binding protein 3 [K09048]
CREB3L1 (123857190): cyclic AMP-responsive element-binding protein 3 [K09048]
ACACA (123854757): acetyl-CoA carboxylase / biotin carboxylase 1 [K11262; EC 6.4.1.2, 6.3.4.14, 2.1.3.15]
PRMT1 (123855876): type I protein arginine methyltransferase [K11434; EC 2.1.1.319]
GCK (123836038): glucokinase [K12407; EC 2.7.1.2]
SIK2 (123857822): serine/threonine-protein kinase SIK2 [K16311; EC 2.7.11.1]
CRTC2 (123845722): CREB-regulated transcription coactivator 2 [K16333]
123843506: protein phosphatase 4 regulatory subunit 3 [K17491]
PPP4R3B (123851292): protein phosphatase 4 regulatory subunit 3 [K17491]
PPP4R3A (123861867): protein phosphatase 4 regulatory subunit 3 [K17491]
CPT1B (123843106): carnitine O-palmitoyltransferase 1, muscle isoform [K19523; EC 2.3.1.21]
CPT1C (123855064): carnitine O-palmitoyltransferase 1, brain isoform [K19524; EC 2.3.1.21]
